Sucrose metabolism in Winslowiella iniecta

Class: Glycan biosynthesis. Proteins placed by automatic annotation (unreviewed entries).

Other members. Genes: NG42_08980 (A0A0L7T566), NG42_04895 (A0A0L7T8Q6)
